L-phenylalanine biosynthesis in Trichoderma guizhouense

Class: Amino-acid biosynthesis. Proteins placed by automatic annotation (unreviewed entries).

Sub-pathway: phenylpyruvate from prephenate
Step 1 of 1: prephenate dehydratase (EC 4.2.1.51). Genes: A0O28_0082410 (A0A1T3CKI8)
  prephenate + H(+) = 3-phenylpyruvate + CO2 + H2O [RHEA:21648]
